Pathway: beta-Lactam resistance - Nannocystis punicea
KEGG pathway nann01501
Organism: Nannocystis punicea (Prokaryotes > Bacteria > Myxococcota > Nannocystis)
The steps and any description are KEGG's general ones. This genome's genes are matched to them by orthology.
Class: Human Diseases > Drug resistance: antimicrobial

Interactions and regulation (reference wiring, genes placed by orthology):
* Key: -> activation, -| inhibition, => induced expression, =| repressed expression, --- binding, -+- dissociation, ..> indirect effect, -/- lost interaction, ... state change.
* nagZ -| O0S08_27155 [blaI]/O0S08_07405 [blaI]/O0S08_05125 [blaI] (indirect effect)
* beta-Lactam antibiotics -| the complex of O0S08_40310 [acrB]/O0S08_50865 [acrB] + O0S08_06440 [acrA]/O0S08_40315 [acrA]/O0S08_50860 [acrA]
* beta-Lactam antibiotics -> O0S08_27150 [blaR1]/O0S08_07410 [blaR1]
* O0S08_27150 [blaR1]/O0S08_07410 [blaR1] -| O0S08_27155 [blaI]/O0S08_07405 [blaI]/O0S08_05125 [blaI]

Genes:
* nagZ (O0S08_08070): beta-N-acetylhexosaminidase [K01207; EC 3.2.1.52]
* O0S08_27150: M56 family metallopeptidase [K02172]
* O0S08_07410: hypothetical protein [K02172]
* O0S08_27155: BlaI/MecI/CopY family transcriptional regulator [K02171]
* O0S08_07405: BlaI/MecI/CopY family transcriptional regulator [K02171]
* O0S08_05125: BlaI/MecI/CopY family transcriptional regulator [K02171]
* O0S08_41375: RNA ligase RtcB family protein [K18148]
* O0S08_06440: efflux RND transporter periplasmic adaptor subunit [K03585]
* O0S08_40315: efflux RND transporter periplasmic adaptor subunit [K03585]
* O0S08_50860: efflux RND transporter periplasmic adaptor subunit [K03585]
* O0S08_40310: multidrug efflux RND transporter permease subunit [K18138]
* O0S08_50865: efflux RND transporter permease subunit [K18138]
